Organism: Aeromonas diversa CDC 2478-85. Proteins placed by automatic annotation (unreviewed entries).

Member: glycine hydroxymethyltransferase (EC 2.1.2.1). Genes: glyA (G114_04646, N9VCR1)
  (6R)-5,10-methylene-5,6,7,8-tetrahydrofolate + glycine + H2O = (6S)-5,6,7,8-tetrahydrofolate + L-serine [RHEA:15481]
Member: methylenetetrahydrofolate reductase (NADH) (EC 1.5.1.54); methylenetetrahydrofolate reductase [NAD(P)H] (EC 1.5.1.20). Genes: G114_07374 (N9U2K7)
  (6S)-5-methyl-5,6,7,8-tetrahydrofolate + NAD(+) = (6R)-5,10-methylene-5,6,7,8-tetrahydrofolate + NADH + H(+) [RHEA:19821]
Member: methylenetetrahydrofolate dehydrogenase (NADP(+)) (EC 1.5.1.5); methenyltetrahydrofolate cyclohydrolase (EC 3.5.4.9). Genes: folD (G114_13578, N9V7X6)
  (6R)-5,10-methylene-5,6,7,8-tetrahydrofolate + NADP(+) = (6R)-5,10-methenyltetrahydrofolate + NADPH [RHEA:22812]
  (6R)-5,10-methenyltetrahydrofolate + H2O = (6R)-10-formyltetrahydrofolate + H(+) [RHEA:23700]

Pathway: tetrahydrofolate interconversion (one-carbon metabolism) in Aeromonas diversa CDC 2478-85.
